Organism: Chlamydomonas reinhardtii
Source: MapMan bin assignment (PLAZA 5.0)

Mediator (1):
CHLRE_02g091550v5

Holliday junction resolvase (1):
- CHLRE_04g218000v5 (uncharacterized protein)

MapMan bin: Cell cycle organisation > organellar DNA replication > DNA recombination
Identifier: 13.5.7
Parent bin: Cell cycle organisation > organellar DNA replication
Child terms with annotated genes: Cell cycle organisation > organellar DNA replication > DNA recombination > recombination mediator (Whirly) (1); Cell cycle organisation > organellar DNA replication > DNA recombination > Holliday junction resolvase (MOC1) (1)
